Organism: Danaus chrysippus. Proteins placed by automatic annotation (unreviewed entries).

Sub-pathway: AMP from IMP
Step 1 of 2: adenylosuccinate synthase (EC 6.3.4.4). Genes: DCHRY22_LOCUS6441 (A0A8J2QLV3)
  IMP + L-aspartate + GTP = N(6)-(1,2-dicarboxyethyl)-AMP + GDP + phosphate + 2 H(+) [RHEA:15753]
Step 2 of 2: adenylosuccinate lyase (EC 4.3.2.2). Genes: DCHRY22_LOCUS15374 (A0A8J2R7N3)
  (2S)-2-[5-amino-1-(5-phospho-beta-D-ribosyl)imidazole-4-carboxamido]succinate = 5-amino-1-(5-phospho-beta-D-ribosyl)imidazole-4-carboxamide + fumarate [RHEA:23920]
  N(6)-(1,2-dicarboxyethyl)-AMP = fumarate + AMP [RHEA:16853]

Pathway: AMP biosynthesis via de novo pathway (purine metabolism) in Danaus chrysippus.
